One subsystem of EMBL GEMs Wolbachia endosymbiont of Drosophila simulans wNo, a genome-scale metabolic model of Wolbachia endosymbiont of Drosophila simulans wNo: 15 reactions and 6 genes.
The model file names no subsystems; reactions are grouped by the subsystem or pathway that their identifiers have in BiGG, VMH, KEGG or MetaCyc, so a group may be only a fragment of its pathway.

- 4-Aminobutanoate + 2-Oxoglutarate => L-Glutamate + Succinic semialdehyde in the cytosol. 4-aminobutyrate transaminase (EC 2.6.1.19), encoded by WP_015587994.1.
- N2-Acetyl-L-ornithine + 2-Oxoglutarate <=> N-Acetyl-L-glutamate 5-semialdehyde + L-Glutamate in the cytosol. Acetylornithine transaminase (EC 2.6.1.11), encoded by WP_015587994.1 or WP_015588027.1.
- N-Acetyl-L-glutamate 5-semialdehyde + NADP+ + Phosphate <=> N-Acetyl-L-glutamyl 5-phosphate + H+ + NADPH in the cytosol. N-acetyl-g-glutamyl-phosphate reductase (EC 1.2.1.38), no gene assigned.
- H2O + NAD+ + Succinic semialdehyde => 2 H+ + NADH + Succinate in the cytosol. Succinate-semialdehyde dehydrogenase (NAD) (EC 1.2.1.24), no gene assigned.
- N-Acetyl-L-glutamate + ATP => N-Acetyl-L-glutamyl 5-phosphate + ADP in the cytosol. Acetylglutamate kinase (EC 2.7.2.8), encoded by WP_015588423.1.
- L-Arginine + Succinyl-CoA => CoA + H+ + N2-Succinyl-L-arginine in the cytosol. Arginine succinyltransferase (EC 2.3.1.109), no gene assigned.
- 2 H+ + 2 H2O + N2-Succinyl-L-arginine => CO2 + 2 Ammonium + N2-Succinyl-L-ornithine in the cytosol. Succinylarginine dihydrolase (EC 3.5.3.23), encoded by WP_015588027.1.
- 2-Oxoglutarate + N2-Succinyl-L-ornithine => L-Glutamate + N2-Succinyl-L-glutamate 5-semialdehyde in the cytosol. Succinylornithine transaminase (EC 2.6.1.81), encoded by WP_015588027.1.
- H2O + NAD+ + N2-Succinyl-L-glutamate 5-semialdehyde => 2 H+ + NADH + N2-Succinyl-L-glutamate in the cytosol. Succinylglutamic semialdehyde dehydrogenase (EC 1.2.1.71), no gene assigned.
- H2O + N2-Succinyl-L-glutamate => L-Glutamate + Succinate in the cytosol. Succinylglutamate desuccinylase (EC 3.5.1.96), no gene assigned.
- 2 ATP + L-Glutamine + H2O + Bicarbonate => 2 ADP + Carbamoyl phosphate + L-Glutamate + 2 H+ + Phosphate in the cytosol. Carbamoyl-phosphate synthase (glutamine-hydrolysing) (EC 6.3.5.5), encoded by WP_015588259.1 or WP_015588344.1 or (WP_015588259.1 and WP_015588344.1).
- 2-Oxoglutarate + Ornithine => L-Glutamate + L-Glutamate 5-semialdehyde in the cytosol. Ornithine transaminase (EC 2.6.1.13), encoded by WP_015587994.1.
- L-Glutamate 5-semialdehyde => 1-Pyrroline-5-carboxylate + H+ + H2O in the cytosol. L-glutamate 5-semialdehyde dehydratase (spontaneous), spontaneous (no gene).
- 1-Pyrroline-5-carboxylate + 2 H2O + NAD+ => L-Glutamate + H+ + NADH in the cytosol. 1-pyrroline-5-carboxylate dehydrogenase (EC 1.5.1.12), encoded by WP_015588206.1.
- FAD + L-Proline => 1-Pyrroline-5-carboxylate + FADH2 + H+ in the cytosol. Proline dehydrogenase (EC 1.5.99.8), encoded by WP_015588206.1.

Genes: WP_015587994.1, WP_015588423.1, WP_015588027.1, WP_015588259.1, WP_015588344.1, WP_015588206.1

Subsystem: Arginine and proline metabolism